L-methionine biosynthesis via salvage pathway in Leptospira ilyithenensis

Class: Amino-acid biosynthesis. Proteins placed by automatic annotation (unreviewed entries).

Sub-pathway: S-methyl-5-thio-alpha-D-ribose 1-phosphate from S-methyl-5'-thioadenosine (phosphorylase route)
Step 1 of 1: S-methyl-5'-thioadenosine phosphorylase (EC 2.4.2.28). Genes: mtnP (EHS11_07645, A0A4R9LPT8)
  S-methyl-5'-thioadenosine + phosphate = 5-(methylsulfanyl)-alpha-D-ribose 1-phosphate + adenine [RHEA:11852]

Sub-pathway: L-methionine from S-methyl-5-thio-alpha-D-ribose 1-phosphate
Step 1 of 6: S-methyl-5-thioribose-1-phosphate isomerase (EC 5.3.1.23). Genes: mtnA (EHS11_02130, A0A4R9LUX6)
  5-(methylsulfanyl)-alpha-D-ribose 1-phosphate = 5-(methylsulfanyl)-D-ribulose 1-phosphate [RHEA:19989]
Step 2 of 6: methylthioribulose 1-phosphate dehydratase (EC 4.2.1.109). Genes: mtnB (EHS11_01155, A0A4R9LT05)
  5-(methylsulfanyl)-D-ribulose 1-phosphate = 5-methylsulfanyl-2,3-dioxopentyl phosphate + H2O [RHEA:15549]
Step 5 of 6: acireductone dioxygenase (Ni(2+)-requiring) (EC 1.13.11.53); acireductone dioxygenase (Fe(2+)-requiring) (EC 1.13.11.54). Genes: mtnD (EHS11_05075, A0A4R9LQM9)
  1,2-dihydroxy-5-(methylsulfanyl)pent-1-en-3-one + O2 = 3-(methylsulfanyl)propanoate + CO + formate + 2 H(+) [RHEA:14161]
  1,2-dihydroxy-5-(methylsulfanyl)pent-1-en-3-one + O2 = 4-methylsulfanyl-2-oxobutanoate + formate + 2 H(+) [RHEA:24504]
